Organism: Bacteroides salyersiae CL02T12C01. Proteins placed by automatic annotation (unreviewed entries).

Sub-pathway: FAD from FMN
Step 1 of 1: FAD synthase (EC 2.7.7.2); riboflavin kinase (EC 2.7.1.26). Genes: HMPREF1071_01982 (I9T749)
  FMN + ATP + H(+) = FAD + diphosphate [RHEA:17237]
  riboflavin + ATP = FMN + ADP + H(+) [RHEA:14357]

Pathway: FAD biosynthesis (cofactor biosynthesis) in Bacteroides salyersiae CL02T12C01.
